Spermidine biosynthesis in Neobacillus piezotolerans

Class: Amine and polyamine biosynthesis. Proteins placed by automatic annotation (unreviewed entries).

Sub-pathway: spermidine from putrescine
Step 1 of 1: spermidine synthase (EC 2.5.1.16). Genes: speE (DRW41_06275, A0A3D8GTA8)
  S-adenosyl 3-(methylsulfanyl)propylamine + putrescine = S-methyl-5'-thioadenosine + spermidine + H(+) [RHEA:12721]
